Isopentenyl diphosphate biosynthesis via DXP pathway in Mitsuokella multacida DSM 20544

Class: Isoprenoid biosynthesis. Proteins placed by automatic annotation (unreviewed entries).

Sub-pathway: isopentenyl diphosphate from 1-deoxy-D-xylulose 5-phosphate
Step 1 of 6: 1-deoxy-D-xylulose-5-phosphate reductoisomerase (EC 1.1.1.267). Genes: dxr (MITSMUL_05556, C9KQN7)
  2-C-methyl-D-erythritol 4-phosphate + NADP(+) = 1-deoxy-D-xylulose 5-phosphate + NADPH + H(+) [RHEA:13717]
Step 2 of 6: 2-C-methyl-D-erythritol 4-phosphate cytidylyltransferase (EC 2.7.7.60). Genes: ispD (MITSMUL_04874, C9KNS2)
  2-C-methyl-D-erythritol 4-phosphate + CTP + H(+) = 4-CDP-2-C-methyl-D-erythritol + diphosphate [RHEA:13429]
Step 3 of 6: 4-(cytidine 5'-diphospho)-2-C-methyl-D-erythritol kinase (EC 2.7.1.148). Genes: ispE (MITSMUL_05186, C9KPM8)
  4-CDP-2-C-methyl-D-erythritol + ATP = 4-CDP-2-C-methyl-D-erythritol 2-phosphate + ADP + H(+) [RHEA:18437]
Step 4 of 6: 2-C-methyl-D-erythritol 2,4-cyclodiphosphate synthase (EC 4.6.1.12). Genes: ispF (MITSMUL_04875, C9KNS3)
  4-CDP-2-C-methyl-D-erythritol 2-phosphate = 2-C-methyl-D-erythritol 2,4-cyclic diphosphate + CMP [RHEA:23864]
Step 5 of 6: (E)-4-hydroxy-3-methylbut-2-enyl-diphosphate synthase (flavodoxin) (EC 1.17.7.3). Genes: ispG (MITSMUL_05558, C9KQN9)
  (2E)-4-hydroxy-3-methylbut-2-enyl diphosphate + oxidized [flavodoxin] + H2O + 2 H(+) = 2-C-methyl-D-erythritol 2,4-cyclic diphosphate + reduced [flavodoxin] [RHEA:43604]
Step 6 of 6: 4-hydroxy-3-methylbut-2-enyl diphosphate reductase (EC 1.17.7.4). Genes: ispH (MITSMUL_03323, C9KIS2)
  isopentenyl diphosphate + 2 oxidized [2Fe-2S]-[ferredoxin] + H2O = (2E)-4-hydroxy-3-methylbut-2-enyl diphosphate + 2 reduced [2Fe-2S]-[ferredoxin] + 2 H(+) [RHEA:24488]
  dimethylallyl diphosphate + 2 oxidized [2Fe-2S]-[ferredoxin] + H2O = (2E)-4-hydroxy-3-methylbut-2-enyl diphosphate + 2 reduced [2Fe-2S]-[ferredoxin] + 2 H(+) [RHEA:24825]
